EMBL GEMs Sphingomonas indica Dd16: Murein Recycling
Organism: Sphingomonas indica Dd16
30 reactions and 17 genes.
The model file names no subsystems; reactions are grouped by the subsystem or pathway that their identifiers have in BiGG, VMH, KEGG or MetaCyc, so a group may be only a fragment of its pathway.

- L-alanine-D-glutamate ⇌ L-alanine-L-glutamate in the cytosol. L-alanyl-gamma-glutamate epimerase (EC 5.1.1.20), encoded by WP_085218647.1.
- L-alanine-L-glutamate + H2O → L-Alanine + L-Glutamate in the cytosol. L-alanyl-gamma-L-glutamate peptidase (EC 3.4.13.18), no gene assigned.
- H2O + Three disacharide linked murein units (tetrapeptide crosslinked tetrapeptide (A2pm->D-ala) & tetrapeptide corsslinked tetrapeptide (A2pm->D-ala)) (middle of chain) → Three disacharide linked murein units (tetrapeptide crosslinked tetrapeptide (A2pm->D-ala), one uncrosslinked tetrapaptide) (middle of chain) in the periplasm. Murein D,D-endopeptidase (murein4px4px4p) (periplasm), no gene assigned.
- Three disacharide linked murein units (tetrapeptide crosslinked tetrapeptide (A2pm->D-ala), one uncrosslinked tetrapaptide) (middle of chain) → N-Acetyl-D-glucosamine(anhydrous)N-Acetylmuramyl-tetrapeptide + Two disacharide linked murein units, tetrapeptide corsslinked tetrapeptide (A2pm->D-ala) (middle of chain) in the periplasm. Murein lytic transglycosylase (murein4px4p4p) (periplasm), encoded by WP_085216966.1 or WP_085217140.1 or WP_085219042.1 or WP_085219283.1.
- N-Acetyl-D-glucosamine(anhydrous)N-Acetylmuramyl-tetrapeptide + H2O → L-alanine-D-glutamate-meso-2,6-diaminoheptanedioate-D-alanine + N-Acetyl-D-glucosamine(anhydrous)N-Acetylmuramic acid in the periplasm. N-Acetyl-D-glucosamine(anhydrous)N-Acetylmuramyl-tetrapeptide amidase (periplasm), encoded by WP_085218388.1.
- ATP [cytosol] + H2O [cytosol] + L-alanine-D-glutamate-meso-2,6-diaminoheptanedioate-D-alanine [periplasm] → L-alanine-D-glutamate-meso-2,6-diaminoheptanedioate-D-alanine [cytosol] + ADP [cytosol] + H+ [cytosol] + Phosphate [cytosol]. Tetrapeptide (LalaDgluMdapDala) transport via ABC system (periplasm), no gene assigned.
- L-alanine-D-glutamate-meso-2,6-diaminoheptanedioate-D-alanine + H2O → L-alanine-D-glutamate-meso-2,6-diaminoheptanedioate + D-Alanine in the cytosol. Tetrapeptide L,D-carboxypeptidase, encoded by WP_085217422.1 or WP_085217725.1.
- L-alanine-D-glutamate-meso-2,6-diaminoheptanedioate + ATP + UDP-N-acetylmuramate → ADP + H+ + Phosphate + UDP-N-acetylmuramoyl-L-alanyl-D-gamma-glutamyl-meso-2,6-diaminopimelate in the cytosol. UDP-N-acetylmuramate:L-alanyl-gamma-D-glutamyl-meso-diaminopimelate ligase, no gene assigned.
- N-Acetyl-D-glucosamine(anhydrous)N-Acetylmuramic acid [periplasm] + H+ [periplasm] → N-Acetyl-D-glucosamine(anhydrous)N-Acetylmuramic acid [cytosol] + H+ [cytosol]. GlcNAc-anhMurNAc transport in via proton symport (periplasm), encoded by WP_085217228.1.
- N-Acetyl-D-glucosamine(anhydrous)N-Acetylmuramic acid + H2O → N-Acetyl-D-glucosamine + 1,6-anhydrous-N-Acetylmuramate in the cytosol. N-Acetyl-D-glucosamine(anhydrous)N-Acetylmuramyl beta -1,4-N-acetylglucosaminidase, encoded by WP_085217490.1.
- N-Acetyl-D-glucosamine + ATP → N-Acetyl-D-glucosamine 6-phosphate + ADP + H+ in the cytosol. N-acetylglucosamine kinase (EC 2.7.1.59), no gene assigned.
- 1,6-anhydrous-N-Acetylmuramate + ATP + H2O → N-acetylmuramate 6-phosphate + ADP + H+ in the cytosol. 1,6-anhydrous-N-Acetylmuramate kinase, no gene assigned.
- N-Acetyl-D-glucosamine(anhydrous)N-Acetylmuramyl-tetrapeptide [periplasm] + H+ [periplasm] → N-Acetyl-D-glucosamine(anhydrous)N-Acetylmuramyl-tetrapeptide [cytosol] + H+ [cytosol]. GlcNAc-anhMurNAc tetrapeptide transport in via proton symport (periplasm), encoded by WP_085217228.1.
- N-Acetyl-D-glucosamine(anhydrous)N-Acetylmuramyl-tetrapeptide + H2O → L-alanine-D-glutamate-meso-2,6-diaminoheptanedioate-D-alanine + N-Acetyl-D-glucosamine(anhydrous)N-Acetylmuramic acid in the cytosol. N-Acetyl-D-glucosamine(anhydrous)N-Acetylmuramyl-tetrapeptide amidase, encoded by WP_085216945.1.
- N-Acetyl-D-glucosamine(anhydrous)N-Acetylmuramyl-tetrapeptide + H2O → D-Alanine + N-Acetyl-D-glucosamine(anhydrous)N-Acetylmuramyl-tripeptide in the cytosol. N-Acetyl-D-glucosamine(anhydrous)N-Acetylmuramyl-tetrapeptide L,D-carboxypeptidase, encoded by WP_085217422.1 or WP_085217725.1.
- N-Acetyl-D-glucosamine(anhydrous)N-Acetylmuramyl-tripeptide + H2O → L-alanine-D-glutamate-meso-2,6-diaminoheptanedioate + N-Acetyl-D-glucosamine(anhydrous)N-Acetylmuramic acid in the cytosol. N-Acetyl-D-glucosamine(anhydrous)N-Acetylmuramyl-tripeptide amidase, encoded by WP_085216945.1.
- N-Acetyl-D-glucosamine(anhydrous)N-Acetylmuramyl-tripeptide + H2O → N-Acetyl-D-glucosamine + 1,6-anhydrous-N-Acetylmuramyl-tripeptide in the cytosol. N-Acetyl-D-glucosamine(anhydrous)N-Acetylmuramyl-tripeptide beta -1,4-N-acetylglucosaminidase, encoded by WP_085217490.1.
- 1,6-anhydrous-N-Acetylmuramyl-tripeptide + H2O → L-alanine-D-glutamate-meso-2,6-diaminoheptanedioate + 1,6-anhydrous-N-Acetylmuramate in the cytosol. Anhydrous-N-Acetylmuramyl-tripeptide amidase, encoded by WP_085216945.1.
- N-Acetyl-D-glucosamine(anhydrous)N-Acetylmuramyl-tetrapeptide + H2O → N-Acetyl-D-glucosamine + 1,6-anhydrous-N-Acetylmuramyl-tetrapeptide in the cytosol. N-Acetyl-D-glucosamine(anhydrous)N-Acetylmuramyl-tetrapeptide beta -1,4-N-acetylglucosaminidase, encoded by WP_085217490.1.
- 1,6-anhydrous-N-Acetylmuramyl-tetrapeptide + H2O → L-alanine-D-glutamate-meso-2,6-diaminoheptanedioate-D-alanine + 1,6-anhydrous-N-Acetylmuramate in the cytosol. Anhydrous-N-Acetylmuramyl-tetrapeptide amidase, encoded by WP_085216945.1.
- 1,6-anhydrous-N-Acetylmuramyl-tetrapeptide + H2O → D-Alanine + 1,6-anhydrous-N-Acetylmuramyl-tripeptide in the cytosol. Anhydrous-N-Acetylmuramyl-tetrapeptide L,D-carboxypeptidase, encoded by WP_085217422.1 or WP_085217725.1.
- H2O + Two disacharide linked murein units, tetrapeptide corsslinked tetrapeptide (A2pm->D-ala) (middle of chain) → Two linked disacharide tetrapeptide murein units (uncrosslinked, middle of chain) in the periplasm. Murein D,D-endopeptidase (murein4px4p) (periplasm), no gene assigned.
- Two linked disacharide tetrapeptide murein units (uncrosslinked, middle of chain) → 2 N-Acetyl-D-glucosamine(anhydrous)N-Acetylmuramyl-tetrapeptide in the periplasm. Murein lytic transglycosylase (murein4p4p) (periplasm), encoded by WP_085216966.1 or WP_085217140.1 or WP_085219042.1 or WP_085219283.1.
- H2O + Two disacharide linked murein units, tripeptide crosslinked tripeptide (A2pm->A2pm) (middle of chain) → Two linked disacharide tripeptide murein units (uncrosslinked, middle of chain) in the periplasm. Murein L,D-endopeptidase (murein3px3p) (periplasm), encoded by WP_085217258.1 or WP_085217471.1 or WP_085217548.1 or WP_085217816.1 or WP_085219416.1 or WP_085219462.1.
- Two linked disacharide tripeptide murein units (uncrosslinked, middle of chain) → 2 N-Acetyl-D-glucosamine(anhydrous)N-Acetylmuramyl-tripeptide in the periplasm. Murein lytic transglycosylase (murein3p3p) (periplasm), encoded by WP_085216966.1 or WP_085217140.1 or WP_085219042.1 or WP_085219283.1.
- N-Acetyl-D-glucosamine(anhydrous)N-Acetylmuramyl-tripeptide + H2O → L-alanine-D-glutamate-meso-2,6-diaminoheptanedioate + N-Acetyl-D-glucosamine(anhydrous)N-Acetylmuramic acid in the periplasm. N-Acetyl-D-glucosamine(anhydrous)N-Acetylmuramyl-tripeptide amidase (periplasm), encoded by WP_085218388.1.
- ATP [cytosol] + H2O [cytosol] + L-alanine-D-glutamate-meso-2,6-diaminoheptanedioate [periplasm] → L-alanine-D-glutamate-meso-2,6-diaminoheptanedioate [cytosol] + ADP [cytosol] + H+ [cytosol] + Phosphate [cytosol]. Tripeptide (LalaDgluMdap) transport via ABC system (periplasm), no gene assigned.
- N-Acetyl-D-glucosamine(anhydrous)N-Acetylmuramyl-tripeptide [periplasm] + H+ [periplasm] → N-Acetyl-D-glucosamine(anhydrous)N-Acetylmuramyl-tripeptide [cytosol] + H+ [cytosol]. GlcNAc-anhMurNAc tripeptide transport in via proton symport (periplasm), encoded by WP_085217228.1.
- H2O + Two disacharide linked murein units, pentapeptide corsslinked tripeptide (A2pm->A2pm) (middle of chain) → Two linked disacharide pentapeptide and tripeptide murein units (uncrosslinked, middle of chain) in the periplasm. Murein L,D-endopeptidase (murein5px3p) (periplasm), encoded by WP_085217258.1 or WP_085217471.1 or WP_085217548.1 or WP_085217816.1 or WP_085219416.1 or WP_085219462.1.
- Two linked disacharide tetrapeptide and tripeptide murein units (uncrosslinked, middle of chain) → N-Acetyl-D-glucosamine(anhydrous)N-Acetylmuramyl-tripeptide + N-Acetyl-D-glucosamine(anhydrous)N-Acetylmuramyl-tetrapeptide in the periplasm. Murein lytic transglycosylase (murein4p3p) (periplasm), encoded by WP_085216966.1 or WP_085217140.1 or WP_085219042.1 or WP_085219283.1.

Genes: WP_085217422.1, WP_085217725.1, WP_085216945.1, WP_085218388.1, WP_085217490.1, WP_085217228.1, WP_085218647.1, WP_085217258.1, WP_085217471.1, WP_085217548.1, WP_085217816.1, WP_085219416.1, WP_085219462.1, WP_085216966.1, WP_085217140.1, WP_085219042.1, WP_085219283.1